# Photosynthesis > photophosphorylation > photosystem II > assembly > HCF244-OHP assembly factor complex

Organism: Triticum aestivum
Source: MapMan bin assignment (PLAZA 5.0)

Photosynthesis > photophosphorylation > photosystem II > assembly > HCF244-OHP assembly factor complex > scaffold component HCF244 (3):
LOC123152614 LOC123157908 LOC123165992

Photosynthesis > photophosphorylation > photosystem II > assembly > HCF244-OHP assembly factor complex > component OHP1 (3):
- LOC123131426 (light-harvesting complex-like protein OHP1, chloroplastic)
- LOC123140019 (light-harvesting complex-like protein OHP1, chloroplastic)
- LOC123142228 (light-harvesting complex-like protein OHP1, chloroplastic)

Photosynthesis > photophosphorylation > photosystem II > assembly > HCF244-OHP assembly factor complex > component OHP2 (3):
- LOC123061383 (light-harvesting complex-like protein OHP2, chloroplastic)
- LOC123070029 (light-harvesting complex-like protein OHP2, chloroplastic)
- LOC123078486 (light-harvesting complex-like protein OHP2, chloroplastic)

Identifier: 1.1.1.3.7
Parent bin: Photosynthesis > photophosphorylation > photosystem II > assembly
Child terms with annotated genes: Photosynthesis > photophosphorylation > photosystem II > assembly > HCF244-OHP assembly factor complex > scaffold component HCF244 (3); Photosynthesis > photophosphorylation > photosystem II > assembly > HCF244-OHP assembly factor complex > component OHP1 (3); Photosynthesis > photophosphorylation > photosystem II > assembly > HCF244-OHP assembly factor complex > component OHP2 (3)
